MapMan bin: Redox homeostasis > enzymatic reactive oxygen scavenging > superoxide dismutase activities > iron superoxide dismutase (FSD)
Species: Citrus clementina
Database: MapMan bin assignment (PLAZA 5.0)
Identifier: 10.2.1.1
Parent bin: Redox homeostasis > enzymatic reactive oxygen scavenging > superoxide dismutase activities

Genes assigned to this bin (3):
- LOC18043563 (superoxide dismutase [Fe] 3, chloroplastic)
- LOC18044159 (superoxide dismutase [Fe], chloroplastic)
- LOC18044160 (superoxide dismutase [Fe], chloroplastic)
